A KEGG organism pathway
Organism: Streptomyces flavusporus (Prokaryotes > Bacteria > Actinomycetota > Streptomyces)
Projected from a reference pathway through KEGG orthologs, so not all of it need apply to this organism.
Only part of this genome's gene assignments is listed here.

Genes
* ACKTSN_45625: AMP-dependent synthetase/ligase [K01897; EC 6.2.1.3]
* nudC (ACKTSN_16455): NAD+ diphosphatase [K03426; EC 3.6.1.22]
* ACKTSN_16295: catalase [K03781; EC 1.11.1.6]

Name of this pathway: Peroxisome - Streptomyces flavusporus
KEGG pathway sflu04146
Class: Cellular Processes > Transport and catabolism

Peroxisomes are essential organelles that play a key role in redox signalling and lipid homeostasis. They contribute to many crucial metabolic processes such as fatty acid oxidation, biosynthesis of ether lipids and free radical detoxification. The biogenesis of peroxisomes starts with the early peroxins PEX3, PEX16 and PEX19 and proceeds via several steps. The import of membrane proteins into peroxisomes needs PEX19 for recognition, targeting and insertion via docking at PEX3. Matrix proteins in the cytosol are recognized by peroxisomal targeting signals (PTS) and transported to the docking complex at the peroxisomal membrane. Peroxisomes' deficiencies lead to severe and often fatal inherited peroxisomal disorders (PD). PDs are usually classified in two groups. The first group is disorders of peroxisome biogenesis which include Zellweger syndrome, and the second group is single peroxisomal enzyme deficiencies.
